Organism: Actinomadura darangshiensis. Proteins placed by automatic annotation (unreviewed entries).

Sub-pathway: 7,8-diaminononanoate from 8-amino-7-oxononanoate (SAM route)
Step 1 of 1: adenosylmethionine--8-amino-7-oxononanoate transaminase (EC 2.6.1.62). Genes: bioA (E1293_37325, A0A4R5A800)
  (8S)-8-amino-7-oxononanoate + S-adenosyl-L-methionine = S-adenosyl-4-methylsulfanyl-2-oxobutanoate + (7R,8S)-7,8-diammoniononanoate [RHEA:16861]

Sub-pathway: biotin from 7,8-diaminononanoate
Step 1 of 2: dethiobiotin synthase (EC 6.3.3.3). Genes: bioD (E1293_32085, A0A4V2YTC8)
  (7R,8S)-7,8-diammoniononanoate + CO2 + ATP = (4R,5S)-dethiobiotin + ADP + phosphate + 3 H(+) [RHEA:15805]
Step 2 of 2: biotin synthase (EC 2.8.1.6). Genes: bioB (E1293_32080, A0A4R5AMJ7)
  (4R,5S)-dethiobiotin + (sulfur carrier)-SH + 2 reduced [2Fe-2S]-[ferredoxin] + 2 S-adenosyl-L-methionine = (sulfur carrier)-H + biotin + 2 5'-deoxyadenosine + 2 L-methionine + 2 oxidized [2Fe-2S]-[ferredoxin] [RHEA:22060]

Pathway: biotin biosynthesis (cofactor biosynthesis) in Actinomadura darangshiensis.
